Organism: Asparagus officinalis
Source: MapMan bin assignment (PLAZA 5.0)

Genes assigned to this bin (1):
- evm.TU.AsparagusV1_05.346.V1.1

MapMan bin: Protein biosynthesis > organelle machinery > mitochondrial ribosome > small ribosomal subunit proteome > component mtRPS9
Identifier: 17.7.1.2.7
Parent bin: Protein biosynthesis > organelle machinery > mitochondrial ribosome > small ribosomal subunit proteome
